Organism: Pseudomonas cavernae. Proteins placed by automatic annotation (unreviewed entries).

Sub-pathway: 2-oxobutanoate from L-threonine
Step 1 of 1: threonine ammonia-lyase (EC 4.3.1.19). Genes: ilvA (D3880_01130, A0A385Z0E9)
  L-threonine = 2-oxobutanoate + NH4(+) [RHEA:22108]

Sub-pathway: L-isoleucine from 2-oxobutanoate
Step 1 of 4: acetolactate synthase (EC 2.2.1.6). Genes: D3880_04490 (A0A385YXM2), D3880_04495 (A0A385YY80)
  2 pyruvate + H(+) = (2S)-2-acetolactate + CO2 [RHEA:25249]
Step 2 of 4: ketol-acid reductoisomerase (NADP(+)) (EC 1.1.1.86); ketol-acid reductoisomerase [NAD(P)(+)] (EC 1.1.1.383). Genes: ilvC (D3880_04500, A0A385Z0F1)
  (2R)-2,3-dihydroxy-3-methylbutanoate + NADP(+) = (2S)-2-acetolactate + NADPH + H(+) [RHEA:22068]
  (2R,3R)-2,3-dihydroxy-3-methylpentanoate + NADP(+) = (S)-2-ethyl-2-hydroxy-3-oxobutanoate + NADPH + H(+) [RHEA:13493]
Step 3 of 4: dihydroxy-acid dehydratase (EC 4.2.1.9). Genes: ilvD (D3880_01240, A0A385YZT2)
  (2R)-2,3-dihydroxy-3-methylbutanoate = 3-methyl-2-oxobutanoate + H2O [RHEA:24809]
  (2R,3R)-2,3-dihydroxy-3-methylpentanoate = (S)-3-methyl-2-oxopentanoate + H2O [RHEA:27694]
Step 3 of 4: dihydroxy-acid dehydratase (EC 4.2.1.9). Genes: ilvD (D3880_11925, A0A385Z5U5)
  (2R,3R)-2,3-dihydroxy-3-methylpentanoate = (S)-3-methyl-2-oxopentanoate + H2O [RHEA:27694]
  (2R)-2,3-dihydroxy-3-methylbutanoate = 3-methyl-2-oxobutanoate + H2O [RHEA:24809]
Step 4 of 4: branched-chain-amino-acid transaminase (EC 2.6.1.42). Genes: ilvE (D3880_20260, A0A385Z5N4)
  L-isoleucine + 2-oxoglutarate = (S)-3-methyl-2-oxopentanoate + L-glutamate [RHEA:24801]
  L-leucine + 2-oxoglutarate = 4-methyl-2-oxopentanoate + L-glutamate [RHEA:18321]
  L-valine + 2-oxoglutarate = 3-methyl-2-oxobutanoate + L-glutamate [RHEA:24813]

Pathway: L-isoleucine biosynthesis (amino-acid biosynthesis) in Pseudomonas cavernae.
